Target: Pdlim1
Organism: Mus musculus (translated from human by orthology)
Identifier: O70400
Protein name: PDZ and LIM domain protein 1

Regulation collected from pathway and interaction resources:
1. Stk35 (Serine/threonine-protein kinase 35) acts on Pdlim1 [HPRD, Lit-BM-17, PhosphoPoint; PMID 11973348]
2. Ar (Androgen receptor) regulates transcription of Pdlim1 [HTRIdb; PMID 20610535]
3. Foxp3 (Forkhead box protein P3) regulates transcription of Pdlim1 [HTRIdb; PMID 20554955]
4. Binding partners, no direction known: Actn1 [HINT, HPRD, Lit-BM-17, SPIKE; PMID 10753915, 11110697, 33961781, 11973348, 26186194, 16713569]; Actn2 [BioGRID, HINT, HPRD, Lit-BM-17, SPIKE; PMID 10861853, 33961781, 26186194, 16713569]; Actn4 [HINT, HPRD, IntAct, SPIKE; PMID 10753915, 33961781, 35271311, 16189514, 29892012, 16713569]; Agk [HPRD, SPIKE; PMID 16169070]; Gfap [HPRD, IntAct, SPIKE; PMID 16189514, 29892012, 31515488]; Pgs1 [HPRD, SPIKE; PMID 16169070, 17145710]; Vim [HPRD, SPIKE; PMID 16189514]